Cell cycle organisation > DNA replication > elongation
Chenopodium quinoa, MapMan bin assignment (PLAZA 5.0)

Identifier: 13.2.3
Parent bin: Cell cycle organisation > DNA replication
Child terms with annotated genes: Cell cycle organisation > DNA replication > elongation > DNA polymerase alpha complex (8); Cell cycle organisation > DNA replication > elongation > DNA polymerase delta complex (9); Cell cycle organisation > DNA replication > elongation > DNA polymerase epsilon complex (5); Cell cycle organisation > DNA replication > elongation > DNA-tracking platform (15); Cell cycle organisation > DNA replication > elongation > single-stranded-DNA binding RPA complex (13)

Cell cycle organisation > DNA replication > elongation > DNA polymerase alpha complex (8):
- AUR62005646
- AUR62010830
- AUR62019828
- AUR62028904
- LOC110682319 (DNA polymerase alpha catalytic subunit-like)
- LOC110710439 (DNA polymerase alpha subunit B-like)
- LOC110712536 (DNA polymerase alpha subunit B-like)
- LOC110718213 (DNA polymerase alpha catalytic subunit-like)

Cell cycle organisation > DNA replication > elongation > DNA polymerase delta complex (9):
AUR62012036 AUR62032913 LOC110689238 LOC110701015 LOC110701270 LOC110734031 LOC110736344 LOC110736603 LOC110737818

Cell cycle organisation > DNA replication > elongation > DNA polymerase epsilon complex (5):
LOC110717949, AUR62028170, AUR62043421, LOC110689631, LOC110684277

Cell cycle organisation > DNA replication > elongation > DNA-tracking platform (15):
- AUR62042150
- AUR62010636
- LOC110721366 (replication factor C subunit 1-like)
- LOC110689786 (replication factor C subunit 2-like)
- LOC110727941 (replication factor C subunit 2-like)
- LOC110739880 (replication factor C subunit 3)
- LOC110683395 (proliferating cell nuclear antigen)
- AUR62012192
- LOC110702490 (replication factor C subunit 2-like)
- AUR62007869
- LOC110724603 (replication factor C subunit 3-like)
- LOC110739075 (replication factor C subunit 2-like)
- LOC110699219 (proliferating cell nuclear antigen-like)
- LOC110709760 (replication factor C subunit 3-like)
- LOC110688331 (proliferating cell nuclear antigen)

Cell cycle organisation > DNA replication > elongation > single-stranded-DNA binding RPA complex (13):
- LOC110715783 (replication protein A 70 kDa DNA-binding subunit A-like)
- LOC110726335 (replication protein A 70 kDa DNA-binding subunit B-like)
- LOC110700711 (replication protein A 70 kDa DNA-binding subunit B-like)
- AUR62033224
- LOC110704356 (replication protein A 14 kDa subunit B-like)
- LOC110730074 (replication protein A 70 kDa DNA-binding subunit A-like)
- LOC110683002 (replication protein A 70 kDa DNA-binding subunit A-like)
- LOC110696311 (replication protein A 32 kDa subunit A-like)
- LOC110705342 (replication protein A 32 kDa subunit A-like)
- AUR62021305
- LOC110732651 (replication protein A 70 kDa DNA-binding subunit A-like)
- LOC110710474 (replication protein A 32 kDa subunit A-like)
- AUR62041784
